Malonyl-CoA biosynthesis in Shigella boydii CDC 3083-94

Class: Lipid metabolism. Proteins placed by automatic annotation (unreviewed entries).

Sub-pathway: malonyl-CoA from acetyl-CoA
Step 1 of 1: biotin carboxylase (EC 6.3.4.14). Genes: accC (SbBS512_E3288, B2U0P3)
  N(6)-biotinyl-L-lysyl-[protein] + hydrogencarbonate + ATP = N(6)-carboxybiotinyl-L-lysyl-[protein] + ADP + phosphate + H(+) [RHEA:13501]
